# Cysteine and methionine metabolism - Vibrio japonicus
KEGG pathway vjp00270
Organism: Vibrio japonicus (Prokaryotes > Bacteria > other Gammaproteobacteria > Vibrio)
Derived from the reference map by orthology, which does not show that the pathway is active here.
Class: Metabolism > Amino acid metabolism

## Methionine biosynthesis, aspartate => homoserine => methionine (module M00017, complete in this genome)
Step 1: L-Aspartate => 4-Phospho-L-aspartate. ATP + L-Aspartate <=> ADP + 4-Phospho-L-aspartate (R00480, EC 2.7.2.4). Catalysed by aspartate kinase: lysC (NP165_01680), NP165_01985, NP165_17225; bifunctional aspartokinase / homoserine dehydrogenase 1: thrA (NP165_02515); bifunctional aspartokinase / homoserine dehydrogenase 2: NP165_00900.
Step 2: 4-Phospho-L-aspartate => L-Aspartate 4-semialdehyde. L-Aspartate 4-semialdehyde + Orthophosphate + NADP+ <=> 4-Phospho-L-aspartate + NADPH + H+ (R02291, EC 1.2.1.11). Catalysed by aspartate-semialdehyde dehydrogenase: asd (NP165_04200), NP165_08850.
Step 3: L-Aspartate 4-semialdehyde <=> L-Homoserine. L-Homoserine + NAD+ <=> L-Aspartate 4-semialdehyde + NADH + H+ (R01773, EC 1.1.1.3). Catalysed by bifunctional aspartokinase / homoserine dehydrogenase 1: thrA; bifunctional aspartokinase / homoserine dehydrogenase 2: NP165_00900. Alternatively: L-Homoserine + NADP+ <=> L-Aspartate 4-semialdehyde + NADPH + H+ (R01775, EC 1.1.1.3). Catalysed by bifunctional aspartokinase / homoserine dehydrogenase 1: thrA; bifunctional aspartokinase / homoserine dehydrogenase 2: NP165_00900.
Step 4: L-Homoserine <=> O-Succinyl-L-homoserine. Succinyl-CoA + L-Homoserine <=> CoA + O-Succinyl-L-homoserine (R01777, EC 2.3.1.46). Catalysed by homoserine O-succinyltransferase/O-acetyltransferase: metA (NP165_07095).
Step 5: O-Succinyl-L-homoserine => L-Cystathionine. O-Succinyl-L-homoserine + L-Cysteine <=> L-Cystathionine + Succinate (R03260, EC 2.5.1.48). Catalysed by cystathionine gamma-synthase: NP165_00905.
Step 6: From the product of step 3: L-Homoserine => O-Phospho-L-homoserine. ATP + L-Homoserine <=> ADP + O-Phospho-L-homoserine (R01771, EC 2.7.1.39). Catalysed by homoserine kinase: thrB (NP165_02520).
Step 7: O-Phospho-L-homoserine => L-Cystathionine. Reaction R13363. No gene is listed for this step.
Step 8: L-Cystathionine => L-Homocysteine. L-Cystathionine + H2O <=> L-Homocysteine + Ammonia + Pyruvate (R01286, EC 4.4.1.13). Catalysed by cysteine-S-conjugate beta-lyase: NP165_07705.
Step 9: L-Homocysteine => L-Methionine. 5-Methyltetrahydrofolate + L-Homocysteine <=> Tetrahydrofolate + L-Methionine (R00946, EC 2.1.1.13). Catalysed by 5-methyltetrahydrofolate--homocysteine methyltransferase: metH (NP165_11675). Alternatively: 5-Methyltetrahydropteroyltri-L-glutamate + L-Homocysteine <=> Tetrahydropteroyltri-L-glutamate + L-Methionine (R04405, EC 2.1.1.14). Catalysed by 5-methyltetrahydropteroyltriglutamate--homocysteine methyltransferase: metE (NP165_05360), NP165_14220.

## Cysteine biosynthesis, serine => cysteine (module M00021, complete in this genome)
Step 1: L-Serine <=> O-Acetyl-L-serine. L-Serine + Acetyl-CoA <=> O-Acetyl-L-serine + CoA (R00586, EC 2.3.1.30). Catalysed by serine O-acetyltransferase: cysE (NP165_00995), NP165_16050.
Step 2: O-Acetyl-L-serine + Hydrogen sulfide => L-Cysteine. O-Acetyl-L-serine + Hydrogen sulfide <=> L-Cysteine + Acetate (R00897, EC 2.5.1.47). Catalysed by cysteine synthase: cysK (NP165_03480).

## Cysteine biosynthesis, methionine => cysteine (module M00609, partly present)
Step 1: L-Methionine => S-Adenosyl-L-methionine. Orthophosphate + Diphosphate + S-Adenosyl-L-methionine <=> ATP + L-Methionine + H2O (R00177, EC 2.5.1.6). Catalysed by S-adenosylmethionine synthetase: metK (NP165_11415).
Step 2: S-Adenosyl-L-methionine => S-Adenosyl-L-homocysteine. Reaction R10404. No gene is listed for this step.
Step 3: S-Adenosyl-L-homocysteine => S-Ribosyl-L-homocysteine. S-Adenosyl-L-homocysteine + H2O <=> S-Ribosyl-L-homocysteine + Adenine (R00194, EC 3.2.2.9). Catalysed by adenosylhomocysteine nucleosidase: mtnN (NP165_02545).
Step 4: S-Ribosyl-L-homocysteine => L-Homocysteine. S-Ribosyl-L-homocysteine <=> (S)-4,5-Dihydroxypentane-2,3-dione + L-Homocysteine (R01291, EC 4.4.1.21). Catalysed by S-ribosylhomocysteine lyase: luxS (NP165_02075).
Step 5: L-Homocysteine => L-Cystathionine. Reaction R10305. No gene is listed for this step.
Step 6: L-Cystathionine <=> L-Cysteine. Reaction R01001. No gene is listed for this step.

## Further reactions
- 5'-Methylthioadenosine => 5-Methylthio-D-ribose. 5'-Methylthioadenosine + H2O <=> Adenine + 5-Methylthio-D-ribose (R01401, EC 3.2.2.9). Catalysed by adenosylhomocysteine nucleosidase: mtnN.
- 5'-Methylthioadenosine => S-Methyl-5-thio-D-ribose 1-phosphate. 5'-Methylthioadenosine + Orthophosphate <=> Adenine + S-Methyl-5-thio-D-ribose 1-phosphate (R01402, EC 2.4.2.28). Catalysed by purine-nucleoside/S-methyl-5'-thioadenosine phosphorylase / adenosine deaminase: pgeF (NP165_10410).
- 4-Methylthio-2-oxobutanoic acid => L-Methionine. 4-Methylthio-2-oxobutanoic acid + L-Glutamate <=> L-Methionine + 2-Oxoglutarate (R07396, EC 2.6.1.57). Catalysed by aromatic-amino-acid transaminase: NP165_05630.
- S-Adenosyl-L-methionine => S-Adenosyl-L-homocysteine. S-Adenosyl-L-methionine + DNA cytosine <=> S-Adenosyl-L-homocysteine + 5-Methylcytosine in DNA (R04858, EC 2.1.1.37). Catalysed by DNA (cytosine-5)-methyltransferase 1: NP165_17535.
- Methanethiol => L-Methionine. O-Acetyl-L-homoserine + Methanethiol <=> L-Methionine + Acetate (R00651, EC 2.5.1.49). Catalysed by O-acetylhomoserine (thiol)-lyase: NP165_09640.
- L-Homoserine => O-Acetyl-L-homoserine. Acetyl-CoA + L-Homoserine <=> CoA + O-Acetyl-L-homoserine (R01776, EC 2.3.1.31). Catalysed by homoserine O-succinyltransferase/O-acetyltransferase: metA.
- O-Acetyl-L-homoserine => L-Homocysteine. O-Acetyl-L-homoserine + Hydrogen sulfide <=> L-Homocysteine + Acetate (R01287, EC 2.5.1.49). Catalysed by O-acetylhomoserine (thiol)-lyase: NP165_09640.
- O-Acetyl-L-homoserine => L-Homocysteine. O-Acetyl-L-homoserine + Thiosulfate + Thioredoxin + H+ <=> L-Homocysteine + Sulfite + Thioredoxin disulfide + Acetate (R02026). Catalysed by cystathionine gamma-synthase: NP165_00905; O-acetylhomoserine (thiol)-lyase: NP165_09640.
- O-Acetyl-L-homoserine => L-Cystathionine. O-Acetyl-L-homoserine + L-Cysteine <=> L-Cystathionine + Acetate (R03217, EC 2.5.1.48). Catalysed by cystathionine gamma-synthase: NP165_00905.
- O-Succinyl-L-homoserine => 2-Oxobutanoate. O-Succinyl-L-homoserine + H2O <=> 2-Oxobutanoate + Succinate + Ammonia (R00999, EC 2.5.1.48). Catalysed by cystathionine gamma-synthase: NP165_00905.
- 2-Oxobutanoate <=> (S)-2-Aminobutanoate. (S)-2-Aminobutanoate + 2-Oxoglutarate <=> 2-Oxobutanoate + L-Glutamate (R10991, EC 2.6.1.42). Catalysed by branched-chain amino acid aminotransferase: ilvE (NP165_00095).
- (S)-2-Aminobutanoate => gamma-L-Glutamyl-L-2-aminobutyrate. ATP + L-Glutamate + (S)-2-Aminobutanoate <=> ADP + Orthophosphate + gamma-L-Glutamyl-L-2-aminobutyrate (R10993, EC 6.3.2.2). Catalysed by glutamate---cysteine ligase: gshA (NP165_02065).
- O-Succinyl-L-homoserine => L-Homocysteine. O-Succinyl-L-homoserine + Hydrogen sulfide <=> L-Homocysteine + Succinate (R01288, EC 2.5.1.48). Catalysed by cystathionine gamma-synthase: NP165_00905.
- L-Cysteine <=> Pyruvate. L-Cysteine + H2O <=> Hydrogen sulfide + Pyruvate + Ammonia (R00782, EC 4.4.1.13, 4.4.1.28). Catalysed by cysteine-S-conjugate beta-lyase: NP165_07705; L-cysteine desulfidase: NP165_04815.
- 3-Sulfino-L-alanine => 3-Sulfinylpyruvate. 3-Sulfino-L-alanine + 2-Oxoglutarate <=> 3-Sulfinylpyruvate + L-Glutamate (R02619, EC 2.6.1.1). Catalysed by aspartate aminotransferase: NP165_13710.
- Mercaptopyruvate => 3-Mercaptolactate. 3-Mercaptolactate + NAD+ <=> Mercaptopyruvate + NADH + H+ (R03104, EC 1.1.1.27). Catalysed by L-lactate dehydrogenase: NP165_06045.
- Mercaptopyruvate => Pyruvate. Mercaptopyruvate + Thioredoxin <=> Hydrogen sulfide + Pyruvate + Thioredoxin disulfide (R03105, EC 2.8.1.2). Catalysed by thiosulfate/3-mercaptopyruvate sulfurtransferase: NP165_19775.
- L-Cysteine <=> Mercaptopyruvate. L-Cysteine + 2-Oxoglutarate <=> Mercaptopyruvate + Glutamate (R00896, EC 2.6.1.1). Catalysed by aspartate aminotransferase: NP165_13710.
- L-Cysteate <=> 3-Sulfopyruvate. L-Cysteate + 2-Oxoglutarate <=> 3-Sulfopyruvate + L-Glutamate (R02433, EC 2.6.1.1). Catalysed by aspartate aminotransferase: NP165_13710.
- L-Cysteate => HSO3- + Pyruvate. L-Cysteate + H2O <=> Pyruvate + HSO3- + Ammonia (R07634, EC 4.4.1.25). Catalysed by L-cysteate sulfo-lyase: NP165_13860.
- L-Cysteine <=> D-Cysteine (R00903, EC 5.1.1.10). Catalysed by amino-acid racemase: NP165_13810.
- L-Cystine => Thiocysteine. L-Cystine + H2O <=> Pyruvate + Ammonia + Thiocysteine (R02408, EC 4.4.1.13). Catalysed by cysteine-S-conjugate beta-lyase: NP165_07705.
- L-Serine => Dehydroalanine. L-Serine <=> Dehydroalanine + H2O (R00590, EC 4.3.1.17). Catalysed by L-serine dehydratase: NP165_05685, NP165_14270.
- O-Phospho-L-serine <=> 3-Phosphonooxypyruvate. O-Phospho-L-serine + 2-Oxoglutarate <=> 3-Phosphonooxypyruvate + L-Glutamate (R04173, EC 2.6.1.52). Catalysed by phosphoserine aminotransferase: serC (NP165_05335).
- 3-Phosphonooxypyruvate <=> 3-Phospho-D-glycerate. 3-Phospho-D-glycerate + NAD+ <=> 3-Phosphonooxypyruvate + NADH + H+ (R01513, EC 1.1.1.95). Catalysed by D-3-phosphoglycerate dehydrogenase / 2-oxoglutarate reductase: serA (NP165_02265).
- O-Phospho-L-serine => L-Cysteine. O-Phospho-L-serine + Hydrogen sulfide <=> L-Cysteine + Orthophosphate (R07274, EC 2.5.1.47). Catalysed by cysteine synthase: cysK.
- L-Methionine S-oxide => L-Methionine. L-Methionine + Thioredoxin disulfide + H2O <=> L-Methionine S-oxide + Thioredoxin (R02025, EC 1.8.4.14). Catalysed by L-methionine (R)-S-oxide reductase: NP165_06690.
- (2R)-3-Sulfolactate <=> 3-Sulfopyruvate. (2R)-3-Sulfolactate + NAD+ <=> 3-Sulfopyruvate + NADH + H+ (R07136, EC 1.1.1.37). Catalysed by malate dehydrogenase: mdh (NP165_01875).
- D-Cysteate + H2O <=> Pyruvate + HSO3- + Ammonia (R13759). Catalysed by L-cysteate sulfo-lyase: NP165_13860.

## Modules complete in this genome
- Cysteine biosynthesis, serine => cysteine (M00021)
- Methionine biosynthesis, aspartate => homoserine => methionine (M00017)
